Glycolysis in Chitiniphilus eburneus

Class: Carbohydrate degradation. Proteins placed by automatic annotation (unreviewed entries).

Sub-pathway: D-glyceraldehyde 3-phosphate and glycerone phosphate from D-glucose
Step 2 of 4: glucose-6-phosphate isomerase (EC 5.3.1.9). Genes: pgi (FAZ21_18525, A0A4U0PBV1)
  alpha-D-glucose 6-phosphate = beta-D-fructose 6-phosphate [RHEA:11816]
Step 3 of 4: diphosphate--fructose-6-phosphate 1-phosphotransferase (EC 2.7.1.90). Genes: pfp (FAZ21_13725, A0A4U0PRR2)
  beta-D-fructose 6-phosphate + diphosphate = beta-D-fructose 1,6-bisphosphate + phosphate + H(+) [RHEA:13613]
Step 4 of 4: fructose-bisphosphate aldolase (EC 4.1.2.13). Genes: FAZ21_18765 (A0A4U0PAQ4)
  beta-D-fructose 1,6-bisphosphate = D-glyceraldehyde 3-phosphate + dihydroxyacetone phosphate [RHEA:14729]

Sub-pathway: D-glyceraldehyde 3-phosphate from glycerone phosphate
Step 1 of 1: triose-phosphate isomerase (EC 5.3.1.1). Genes: tpiA (FAZ21_06965, A0A4U0Q3S8)
  D-glyceraldehyde 3-phosphate = dihydroxyacetone phosphate [RHEA:18585]

Sub-pathway: pyruvate from D-glyceraldehyde 3-phosphate
Step 2 of 5: phosphoglycerate kinase (EC 2.7.2.3). Genes: pgk (FAZ21_12045, A0A4U0QAU2)
  (2R)-3-phosphoglycerate + ATP = (2R)-3-phospho-glyceroyl phosphate + ADP [RHEA:14801]
Step 3 of 5: phosphoglycerate mutase (2,3-diphosphoglycerate-dependent) (EC 5.4.2.11); phosphoglycerate mutase (2,3-diphosphoglycerate-independent) (EC 5.4.2.12). Genes: gpmA (FAZ21_06370, A0A4U0Q3A9), gpmI (FAZ21_00865, A0A4V6WID8)
  (2R)-2-phosphoglycerate = (2R)-3-phosphoglycerate [RHEA:15901]
Step 4 of 5: phosphopyruvate hydratase (EC 4.2.1.11). Genes: eno (FAZ21_18010, A0A4U0PDF8)
  (2R)-2-phosphoglycerate = phosphoenolpyruvate + H2O [RHEA:10164]
Step 5 of 5: pyruvate kinase (EC 2.7.1.40). Genes: pyk (FAZ21_09675, A0A4U0PYZ3)
  pyruvate + ATP = phosphoenolpyruvate + ADP + H(+) [RHEA:18157]
